Alpha-ribazole biosynthesis in Kribbella albertanoniae

Class: Nucleoside biosynthesis. Proteins placed by automatic annotation (unreviewed entries).

Sub-pathway: alpha-ribazole from 5,6-dimethylbenzimidazole
Step 1 of 2: nicotinate-nucleotide--dimethylbenzimidazole phosphoribosyltransferase (EC 2.4.2.21). Genes: cobT (E1261_20500, A0A4R4PYL5)
  5,6-dimethylbenzimidazole + nicotinate beta-D-ribonucleotide = alpha-ribazole 5'-phosphate + nicotinate + H(+) [RHEA:11196]
